Regulon: LOC101495862 targets
Species: Cicer arietinum
Database: PlantRegMap
Product: trihelix transcription factor GTL2-like
Method: promoter scan with the factor's binding motif, no further support

Genes with the motif in their promoter (217):
288 LOC101488435 LOC101488579 LOC101488667 LOC101488866 LOC101488900 LOC101488937 LOC101489094 LOC101489518 LOC101489870 LOC101490750 LOC101490790 LOC101490910 LOC101491248 LOC101491403 LOC101491422 LOC101491672 LOC101491744 LOC101491804 LOC101491975 LOC101492083 LOC101492151 LOC101492417 LOC101492450 LOC101492540
LOC101492687 LOC101492835 LOC101492916 LOC101492947 LOC101492981 LOC101493108 LOC101493116 LOC101493246 LOC101493333 LOC101493577 LOC101493909 LOC101493929 LOC101494069 LOC101494456 LOC101494601 LOC101494789 LOC101494896 LOC101494933 LOC101495016 LOC101495248 LOC101495350 LOC101495768 LOC101495772 LOC101495831 LOC101495910
LOC101495960 LOC101495975 LOC101495989 LOC101496113 LOC101496252 LOC101496304 LOC101496398 LOC101496441 LOC101496600 LOC101496687 LOC101496712 LOC101496835 LOC101496880 LOC101496922 LOC101497065 LOC101497114 LOC101497169 LOC101497280 LOC101497312 LOC101497347 LOC101497624 LOC101497658 LOC101497687 LOC101497882 LOC101497987
LOC101498018 LOC101498186 LOC101498203 LOC101498283 LOC101498717 LOC101498905 LOC101498955 LOC101499110 LOC101499222 LOC101499492 LOC101499597 LOC101499619 LOC101499803 LOC101499813 LOC101499905 LOC101499921 LOC101500111 LOC101500125 LOC101500311 LOC101500660 LOC101500739 LOC101501100 LOC101501155 LOC101501285 LOC101501301
LOC101501685 LOC101501843 LOC101501883 LOC101502175 LOC101502515 LOC101503245 LOC101503302 LOC101503366 LOC101503379 LOC101503457 LOC101503639 LOC101503689 LOC101503824 LOC101504095 LOC101504270 LOC101504307 LOC101504344 LOC101504449 LOC101504630 LOC101504673 LOC101504757 LOC101504804 LOC101504897 LOC101505013 LOC101505446
LOC101505552 LOC101505575 LOC101505662 LOC101505856 LOC101505869 LOC101506102 LOC101506215 LOC101506454 LOC101506546 LOC101506628 LOC101506643 LOC101506717 LOC101506719 LOC101506934 LOC101506960 LOC101507242 LOC101507523 LOC101507593 LOC101507807 LOC101507870 LOC101507921 LOC101507982 LOC101508186 LOC101508296 LOC101508456
LOC101508688 LOC101508795 LOC101508805 LOC101509155 LOC101509171 LOC101509414 LOC101509485 LOC101509684 LOC101509733 LOC101510030 LOC101510124 LOC101510406 LOC101510693 LOC101510748 LOC101510839 LOC101511094 LOC101511109 LOC101511314 LOC101511456 LOC101511624 LOC101511641 LOC101511704 LOC101511753 LOC101511985 LOC101512118
LOC101512505 LOC101512662 LOC101512733 LOC101512865 LOC101512906 LOC101513121 LOC101513253 LOC101513383 LOC101513480 LOC101513622 LOC101513640 LOC101513859 LOC101513934 LOC101513950 LOC101514103 LOC101514136 LOC101514139 LOC101514248 LOC101514275 LOC101514430 LOC101514438 LOC101514447 LOC101514495 LOC101514644 LOC101514677
LOC101514911 LOC101515015 LOC101515098 LOC101515429 LOC105851081 LOC105851194 LOC105851200 LOC105851289 LOC105851676 LOC105851864 LOC105852127 LOC105852334 LOC105852419 LOC105852550 LOC105852900 TRNAE-CUC TRNAT-AGU
